Dimethylallyl diphosphate biosynthesis in Hungatella effluvii

Class: Isoprenoid biosynthesis. Proteins placed by automatic annotation (unreviewed entries).

Sub-pathway: dimethylallyl diphosphate from (2E)-4-hydroxy-3-methylbutenyl diphosphate
Step 1 of 1: 4-hydroxy-3-methylbut-2-enyl diphosphate reductase (EC 1.17.7.4). Genes: ispH (DFR60_113200, A0A2V3XY68)
  isopentenyl diphosphate + 2 oxidized [2Fe-2S]-[ferredoxin] + H2O = (2E)-4-hydroxy-3-methylbut-2-enyl diphosphate + 2 reduced [2Fe-2S]-[ferredoxin] + 2 H(+) [RHEA:24488]
  dimethylallyl diphosphate + 2 oxidized [2Fe-2S]-[ferredoxin] + H2O = (2E)-4-hydroxy-3-methylbut-2-enyl diphosphate + 2 reduced [2Fe-2S]-[ferredoxin] + 2 H(+) [RHEA:24825]
